# RNA polymerase - Borreliella afzelii Tom3107
KEGG pathway baft03020
Organism: Borreliella afzelii Tom3107 (Prokaryotes > Bacteria > Spirochaetota > Borreliella)
Genes are placed on KEGG's reference pathway by orthology. The organism may not use every step.
Class: Genetic Information Processing > Transcription

[Genes]
* P612_01940: DNA-directed RNA polymerase subunit beta [K03043; EC 2.7.7.6]
* P612_01935: DNA-directed RNA polymerase subunit beta' [K03046; EC 2.7.7.6]
* P612_02560: DNA-directed RNA polymerase subunit alpha [K03040; EC 2.7.7.6]
